Pathway: Mannose type O-glycan biosynthesis - Streptomyces chengbuensis
KEGG pathway sche00515
Organism: Streptomyces chengbuensis (Prokaryotes > Bacteria > Actinomycetota > Streptomyces)
Projected from a reference pathway through KEGG orthologs, so not all of it need apply to this organism.
Class: Metabolism > Glycan biosynthesis and metabolism

Reactions:
* Dolichyl phosphate D-mannose + [Protein]-L-serine => (Man)1 (Ser/Thr)1. Dolichyl phosphate D-mannose + [Protein]-L-serine <=> Dolichyl phosphate + G13027 (R07620, EC 2.4.1.109). Catalysed by dolichyl-phosphate-mannose-protein mannosyltransferase: QRN89_14345.
